Pathway: Oxidative phosphorylation - Sphingosinithalassobacter sp. LHW66-3
KEGG pathway splw00190
Organism: Sphingosinithalassobacter sp. LHW66-3 (Prokaryotes > Bacteria > Alphaproteobacteria > Sphingosinithalassobacter)
Projected from a reference pathway through KEGG orthologs, so not all of it need apply to this organism.
Only part of this genome's gene assignments is listed here.
Class: Metabolism > Energy metabolism

[Reactions]
  Ubiquinone + NADH + H+ => Ubiquinol + NAD+. Ubiquinone + NADH + H+ + 4 H+ <=> Ubiquinol + NAD+ + 4 H+ (R11945, EC 7.1.1.2). Catalysed by NADH-quinone oxidoreductase subunit A: ndhC (ACQ450_03070); NADH-quinone oxidoreductase subunit F: nuoF (ACQ450_03035); NADH-quinone oxidoreductase subunit H: nuoH (ACQ450_03020); NADH-quinone oxidoreductase subunit I: nuoI (ACQ450_03015); NADH-quinone oxidoreductase subunit K: nuoK (ACQ450_03005).

[Other genes on the map]
  atpA (ACQ450_07705): F-type H+/Na+-transporting ATPase subunit alpha [K02111; EC 7.1.2.2, 7.2.2.1]
  atpD (ACQ450_07725): F-type H+/Na+-transporting ATPase subunit beta [K02112; EC 7.1.2.2, 7.2.2.1]
  ctaD (ACQ450_08935): cytochrome c oxidase subunit I [K02274; EC 7.1.1.9]
